Organism: Cenchrus purpureus
Source: MapMan bin assignment (PLAZA 5.0)

Phosphatase (3):
GWHGAORA065427, GWHGAORA051874, GWHGAORA018761

Monophosphatase (2):
GWHGAORA015488, GWHGAORA058474

1-phosphatase (3):
GWHGAORA005215 GWHGAORA005216 GWHGAORA040378

5-phosphatase activities (54):
GWHGAORA002169, GWHGAORA003365, GWHGAORA003699, GWHGAORA003700, GWHGAORA004736, GWHGAORA005616, GWHGAORA007674, GWHGAORA008213, GWHGAORA010037, GWHGAORA010219, GWHGAORA010717, GWHGAORA012053, GWHGAORA016755, GWHGAORA018020, GWHGAORA018030, GWHGAORA018894, GWHGAORA019095, GWHGAORA023684, GWHGAORA025301, GWHGAORA026310, GWHGAORA026874, GWHGAORA031202, GWHGAORA031861, GWHGAORA033893, GWHGAORA036403,
GWHGAORA037009, GWHGAORA037051, GWHGAORA038326, GWHGAORA038654, GWHGAORA038655, GWHGAORA039619, GWHGAORA040216, GWHGAORA041071, GWHGAORA043044, GWHGAORA044307, GWHGAORA044616, GWHGAORA045233, GWHGAORA046823, GWHGAORA047617, GWHGAORA048016, GWHGAORA048155, GWHGAORA050598, GWHGAORA050619, GWHGAORA051516, GWHGAORA051720, GWHGAORA051813, GWHGAORA052441, GWHGAORA054568, GWHGAORA054571, GWHGAORA055230,
GWHGAORA056464, GWHGAORA060753, GWHGAORA060769, GWHGAORA064652

Phosphoinositide 3-phosphatase (3):
GWHGAORA007022, GWHGAORA048739, GWHGAORA048826

Phosphatase (2):
GWHGAORA012335 GWHGAORA037285

SAC phosphoinositide phosphatase activities (15):
GWHGAORA059408, GWHGAORA003103, GWHGAORA060399, GWHGAORA053259, GWHGAORA026467, GWHGAORA017873, GWHGAORA035487, GWHGAORA024974, GWHGAORA024000, GWHGAORA035490, GWHGAORA025531, GWHGAORA013859, GWHGAORA061042, GWHGAORA038050, GWHGAORA016978

Phospholipase C (14):
GWHGAORA004455, GWHGAORA005720, GWHGAORA005761, GWHGAORA010851, GWHGAORA014170, GWHGAORA014171, GWHGAORA027190, GWHGAORA039518, GWHGAORA039519, GWHGAORA039543, GWHGAORA043162, GWHGAORA050059, GWHGAORA055612, GWHGAORA055613

MapMan bin: Multi-process regulation > phosphatidylinositol and inositol phosphate system > degradation
Identifier: 27.5.2
Parent bin: Multi-process regulation > phosphatidylinositol and inositol phosphate system
Child terms with annotated genes: Multi-process regulation > phosphatidylinositol and inositol phosphate system > degradation > myo-inositol-1-phosphate phosphatase (3); Multi-process regulation > phosphatidylinositol and inositol phosphate system > degradation > inositol-phosphate monophosphatase (IMPL) (2); Multi-process regulation > phosphatidylinositol and inositol phosphate system > degradation > inositol-polyphosphate 1-phosphatase (SAL) (3); Multi-process regulation > phosphatidylinositol and inositol phosphate system > degradation > 5-phosphatase activities (54); Multi-process regulation > phosphatidylinositol and inositol phosphate system > degradation > phosphoinositide 3-phosphatase (PTEN) (3); Multi-process regulation > phosphatidylinositol and inositol phosphate system > degradation > phosphatidylinositol 3-phosphate phosphatase (MTM) (2); Multi-process regulation > phosphatidylinositol and inositol phosphate system > degradation > SAC phosphoinositide phosphatase activities (15); Multi-process regulation > phosphatidylinositol and inositol phosphate system > degradation > phosphatidylinositol phospholipase C (PI-PLC) (14)
